Carbapenem biosynthesis - Luteibacter aegosomatissinici
KEGG pathway laeo00332
Organism: Luteibacter aegosomatissinici (Prokaryotes > Bacteria > other Gammaproteobacteria > Luteibacter)
Projected from a reference pathway through KEGG orthologs, so not all of it need apply to this organism.
Only part of this genome's gene assignments is listed here.
Class: Metabolism > Biosynthesis of other secondary metabolites

Reactions
  L-Glutamate => L-Glutamyl 5-phosphate. ATP + L-Glutamate <=> ADP + L-Glutamyl 5-phosphate (R00239, EC 2.7.2.11). Catalysed by glutamate 5-kinase: proB (L2Y97_15435).
